Predicted complex DGLUCY-LACTB-NIPSNAP3A-NIPSNAP3B
Organism: Homo sapiens
Complex Portal accession: CPX-18167

Components:
1. LACTB (Serine beta-lactamase-like protein LACTB, mitochondrial, UniProt P83111)
2. DGLUCY (D-glutamate cyclase, mitochondrial, UniProt Q7Z3D6)
3. NIPSNAP3B (Protein NipSnap homolog 3B, UniProt Q9BS92)
4. NIPSNAP3A (Protein NipSnap homolog 3A, UniProt Q9UFN0)

hu.MAP: huMAP3_00071.1
Evidence: machine learning method evidence used in automatic assertion (ECO:0008004)